A KEGG organism pathway
Organism: Paenibacillus naphthalenovorans (Prokaryotes > Bacteria > Bacilli > Paenibacillus)
Projected from a reference pathway through KEGG orthologs, so not all of it need apply to this organism.

## Reactions
- UDP-glucose => UDP-glucuronate. UDP-glucose + H2O + 2 NAD+ <=> UDP-glucuronate + 2 NADH + 2 H+ (R00286, EC 1.1.1.22). Catalysed by UDPglucose 6-dehydrogenase: IJ22_03340.
- D-Glucuronolactone <=> D-Glucarate. D-Glucuronolactone + NAD+ + 2 H2O <=> D-Glucarate + NADH + H+ (R02957, EC 1.2.1.3). Catalysed by aldehyde dehydrogenase (NAD+): IJ22_51480.
- 5-Dehydro-4-deoxy-D-glucarate <=> 2,5-Dioxopentanoate. 5-Dehydro-4-deoxy-D-glucarate <=> 2,5-Dioxopentanoate + H2O + CO2 (R02279, EC 4.2.1.41). Catalysed by 5-dehydro-4-deoxyglucarate dehydratase: IJ22_00260.
- 2,5-Dioxopentanoate <=> 2-Oxoglutarate. 2,5-Dioxopentanoate + NADP+ + H2O <=> 2-Oxoglutarate + NADPH + H+ (R00264, EC 1.2.1.3). Catalysed by aldehyde dehydrogenase (NAD+): IJ22_51480.
- D-Galactaro-1,4-lactone <=> 5-Dehydro-4-deoxy-D-glucarate (R10847, EC 5.5.1.27). Catalysed by D-galactarolactone cycloisomerase: IJ22_01170, IJ22_15690.
- 2-Dehydro-3-deoxy-D-xylonate <=> 2,5-Dioxopentanoate. 2-Dehydro-3-deoxy-D-xylonate <=> 2,5-Dioxopentanoate + H2O (R09186, EC 4.2.1.141). Catalysed by 2-dehydro-3-deoxy-D-arabinonate dehydratase: IJ22_43730.

The pathway described above: Ascorbate and aldarate metabolism - Paenibacillus naphthalenovorans
KEGG pathway pnp00053
Class: Metabolism > Carbohydrate metabolism
